Organism: Camptotheca acuminata
Source: CacuminataCyc enzyme list, placed on PMN pathways by enzyme name (computationally predicted pathway/genome database)

Reactions in order:
1. 1-palmitoyl-2-linoleoyl-phosphatidylcholine + a reduced [NADPH-hemoprotein reductase] + dioxygen => 1-palmitoyl-2-vernoloyl-phosphatidylcholine + an oxidized [NADPH-hemoprotein reductase] + H2O (EC 1.14.14.M33)
   enzyme: linoleate epoxidase, encoded by CACGENE00340, CACGENE03457, CACGENE23019

Genes (3): CACGENE00340, CACGENE03457, CACGENE23019

Pathway name: vernolate biosynthesis II

Identifier: PWY-7634
Synonyms: vernolic acid biosynthesis II
Pathway class: Vernolate Biosynthesis
Linked pathways: a [glycerolipid]-linoleate -> linoleate biosynthesis I (plants)
Expected taxonomic range: Viridiplantae
Expected taxonomic range: Viridiplantae
References: PMID 8267615, 8489257, 11842164, 9572738

Summary (from the reference record of this pathway):
General Background Vernolate (vernolic acid) is an unusual fatty acid with an 18-carbon chain that contains a cis double bond at position 9 and an epoxy group at positions 12-13. This unusual fatty acid is found in high concentration (from 60 up to 75%) in seed oils of several Asteraceae genera, including Stokesia, Vernonia, and Crepis [PMID 7033990], as well as certain Euphorbiaceae species such as Euphorbia lagascae and Bernardia pulchella. Small amount of vernolate and related epoxy fatty acids are also found in Avena sativa (white oat) [PMID 18707115]. Epoxy fatty acids are valuable products and are widely used as plastisizers. The ability of the epoxy group to crosslink makes vernolate-containing oils useful in adhesives and coating materials such as paint. It can also be used as a precursor of monomeric components of nylon-11 and nylon-12. Several types of enzymes have been reported to catalyze the synthesis of vernolate from linoleate. In Crepis palaestina a fatty acid desaturase-like enzyme is responsible for the epoxidation (see vernolate biosynthesis I) [PMID 9572738]. In the plant Euphorbia lagascae two different enzymes have been described - a peroxygenase that can epoxidize free linoleate to generate vernolate [PMID 8267615, 21784965] (see vernolate biosynthesis III), and a cytochrome P450 enzyme (this pathway). About This Pathway The cytochrome P450 has been reported to act on linoleate bound to phosphatidylcholine [PMID 8489257] as well as on free linoleate [PMID 8267615]. A cDNA encoding the enzyme, CYP726A1, was isolated from Euphorbia lagascae and heterologously expressed in yeast, confirming its proposed activity [PMID 11842164]. Its epoxygenase activity was demonstrated in an in vitro enzyme assay with the labeled substrate sn-1-palmitoyl-sn-2-[1[14C]linoleoyl-phosphatidylcholine. The epoxygenase activity was also demonstrated in an in vivo assay of the transgenic yeast cells when the growth medium was supplied with either linoleate or α-linolenate [PMID 11842164].
